acetate conversion to acetyl-CoA

Organism: Aquilegia coerulea
Source: AcoeruleaCyc enzyme list, placed on PMN pathways by enzyme name (computationally predicted pathway/genome database)

Identifier: PWY0-1313
Synonyms: acetic acid conversion to acetyl-CoA
Pathway class: Carboxylic Acid Degradation
Evidence in the reference record: experimental

Summary (from the reference record of this pathway):
This pathway is widely spread, and is found in archaea, bacteria and eukarya.

When halophilic archaebacteria grow on glucose they form acetate which is excreted into the medium. This conversion is catalyzed by the enzyme acetate-CoA ligase (ADP-forming) (see acetate formation from acetyl-CoA II). In stationary phase the cells consume the excreted acetate, in a pathway that involves its conversion back to acetyl-CoA. This reverse reaction is not catalyzed by acetate-CoA ligase (ADP-forming), but by acetyl-CoA synthetase (AMP-forming) [PMID 11409546].

In yeasts, respiratory dissimilation of pyruvate is initiated by its conversion into acetyl-CoA, which occurs either a direct reaction catalyzed by the mitochondrial pyruvate dehydrogenase complex, or via an indirect route, involving pyruvate decarboxylase, acetaldehyde dehydrogenase and acetyl-coenzyme A synthetase [PMID 13522696, 8012582].

Acetate plays multiple roles in the metabolism of Escherichia coli K-12. In the absence of other substrates acetate can serve as a total source of carbon and energy. The acs pathway (named after the acs gene, which encodes acetyl-CoA synthetase (AMP-forming) in this organism) is an inducible pathway that plays a major role in the aerobic utilization of acetate. Mutant strains blocked in the acs pathway grow poorly on acetate. Mutants blocked in both pathways are unable to grow on acetate. Because it is a high-affinity system, the acs pathway is the major scavenger of acetate when extracellular concentrations of it are low. It also enables Escherichia coli to utilize propanoate. Reviewed in Clark, D.P. and John E. Cronan. EcoSal module 3.4.4 [ECOSAL].

Steps:
1. coenzyme A + acetate + ATP <=> acetyl-CoA + diphosphate + AMP (EC 6.2.1.1; ACETATE--COA-LIGASE-RXN)
   enzyme: acetyl-CoA synthetase (AMP-forming), encoded by Aqcoe2G277100, Aqcoe5G310900, Aqcoe3G388200, Aqcoe1G051300

Genes (4): Aqcoe2G277100, Aqcoe5G310900, Aqcoe3G388200, Aqcoe1G051300
